Organism: Papaver somniferum

Inferred computationally, by protein orthology, from the curated rice pathway; names of forms and residue numbers follow that pathway's proteins.

Steps (the source gives no order; links and order are inferred where one step's product is used by another):

Reaction 1: transport of OsEGT2 from cytosol to nucleus
Inputs: LOC113348485 [cytosol]
Outputs: LOC113348485 [nucleoplasm]
Followed by: step 2, step 3

Reaction 2: Interaction between OsEGT2 and OsGXM
Inputs: LOC113348485 + Homologues of OsGXM
Outputs: OsEGT2-OsGXM
Compartment: nucleoplasm
Where:
  Homologues of OsGXM = any of LOC113361211, LOC113306597
  OsEGT2-OsGXM = complex of LOC113348485, Homologues of OsGXM

Reaction 3: Oligomerization of OsEGT2
Inputs: 8 LOC113348485
Outputs: EGT2TF complex
Compartment: nucleoplasm
Where:
  EGT2TF complex = complex of 8 LOC113348485

Reaction 4: Expression of OsDrAp2
Outputs: Homologues of OsDrAp2
Compartment: nucleoplasm
Where:
  Homologues of OsDrAp2 = any of LOC113287358, LOC113310782, LOC113322349, LOC113310356

Reaction 5: phosphorylation of OsEGT2
Inputs: LOC113348485 + ATP
Outputs: ADP + phospho-C5167_018988 (LOC113348485) + H+
Compartment: cytosol
Catalyst: Homologues of CPK3 [plasma membrane], obsolete calcium-dependent protein kinase activity
Where:
  phospho-C5167_018988 (LOC113348485): with O-phospho-L-serine
  Homologues of CPK3 = any of CPK3 (LOC113310347), CPK3 (LOC113309725), CPK3 (LOC113321743)

Reaction 6: cell wall loosening by expansins
Inputs: Cell Wall Martix [plant-type cell wall]
Outputs: XXXG xyloglucan [Golgi lumen] + (1,4-beta-D-glucan) [plant-type cell wall]
Catalyst: Expansins [extracellular region], structural constituent of cell wall
Where:
  XXXG xyloglucan = XXXG xylogulcan
  Expansins = any of Homologues of OsEXPA19, Homologues of OsEXPA20, Homologues of OsEXPA3
  Homologues of OsEXPA19 = any of OsEXPA19 (LOC113288989), OsEXPA19 (LOC113291265)
  Homologues of OsEXPA20 = any of OsEXPA20 (LOC113288989), OsEXPA20 (LOC113291265)
  Homologues of OsEXPA3 = any of OsEXPA3 (LOC113347098), OsEXPA3 (LOC113353021)

Reaction 7: Expression of OsEGT1
Outputs: Homologues of OsEGT1
Compartment: nucleoplasm
Where:
  Homologues of OsEGT1 = any of OsEGT1 (LOC113288110), OsEGT1 (LOC113288660)

Members (sub-pathways included) (26): LOC113273787, LOC113278178, LOC113282580, LOC113287358, LOC113288110, LOC113288660, LOC113288989, LOC113291265, LOC113306597, LOC113309725, LOC113310347, LOC113310356, LOC113310714, LOC113310782, LOC113310947, LOC113313441, LOC113316350, LOC113321743, LOC113322349, LOC113347098, LOC113348485, LOC113353021, LOC113357184, LOC113357429, LOC113358391, LOC113361211
Oryza sativa Japonica Group genes: RBOHE, RBOHF

Pathway: Root angle formation: elongation and curvature response
Plant Reactome R-PSO-9916190; GO: gravitropism (GO:0009630)

Part of: Root gravitropism
Sub-pathways:
- Reactive oxygen species (ROS) homeostasis